Clusters of the STRING functional association network
Organism: Capsicum annuum

Peptidase C1A, and Serpin superfamily, domain 2: T459_25829, T459_29450, T459_03596, T459_06555, T459_13322, T459_13130, T459_35398, T459_35347, T459_35208, T459_33494, T459_33495, T459_33492, T459_33500, T459_33205, T459_29751, T459_30662, T459_30586, T459_31083, T459_31117, T459_28733, T459_28732, T459_25301, T459_26018, T459_26597, T459_26592, T459_18883, T459_19116, T459_19255, T459_13697, T459_11205, T459_12408, T459_13109, T459_13126, T459_10208, T459_04479, T459_05119, T459_05120, T459_05498, T459_05499, T459_05500, T459_05501, T459_01390, T459_02056
Peptidase C1A, and Serpin, conserved site: T459_25829, T459_29450, T459_03596, T459_06555, T459_13322, T459_13130, T459_35398, T459_35347, T459_33494, T459_33495, T459_33492, T459_33500, T459_33205, T459_30662, T459_30586, T459_31083, T459_28733, T459_28732, T459_26018, T459_26597, T459_26592, T459_18883, T459_19255, T459_13697, T459_11205, T459_13109, T459_13126, T459_10208, T459_04479, T459_05119, T459_05120, T459_05498, T459_05499, T459_05500, T459_05501, T459_01390, T459_02056
Peptidase C1A, and Peptidase S28: T459_25829, T459_29450, T459_03596, T459_06555, T459_13322, T459_13130, T459_35398, T459_33494, T459_33495, T459_33492, T459_33500, T459_33205, T459_30662, T459_30586, T459_31083, T459_28733, T459_28732, T459_26018, T459_26597, T459_26592, T459_18883, T459_19255, T459_13697, T459_13109, T459_04479, T459_05119, T459_05498, T459_05499, T459_05500, T459_05501, T459_01390
Peptidase C1A: T459_25829, T459_29450, T459_06555, T459_13322, T459_35398, T459_33494, T459_33495, T459_33492, T459_33500, T459_33205, T459_30662, T459_30586, T459_31083, T459_28733, T459_26597, T459_26592, T459_19255, T459_13697, T459_04479, T459_05498, T459_05499, T459_05500, T459_05501, T459_01390
Peptidase C1A: T459_25829, T459_29450, T459_06555, T459_13322, T459_35398, T459_33495, T459_33492, T459_33500, T459_33205, T459_31083, T459_26592, T459_19255, T459_13697, T459_04479, T459_05498, T459_05499, T459_01390
Peptidase C1A: T459_25829, T459_29450, T459_13322, T459_33495, T459_33492, T459_33500, T459_31083, T459_26592, T459_19255, T459_13697, T459_04479
Mixed, incl. Peptidase C1A, propeptide, and Saposin B type, region 2: T459_25829, T459_29450, T459_13322, T459_33492, T459_04479
Mixed, incl. Serine carboxypeptidase S28, SKS domain, and Papain family cysteine protease: T459_06555, T459_35398, T459_33205, T459_05498, T459_05499, T459_01390
U2-type post-mRNA release spliceosomal complex, and 4Fe-4S single cluster domain of Ferredoxin I: T459_20262, T459_33608, T459_26991, T459_26986, T459_24657, T459_18946, T459_04407
Mixed, incl. Bax inhibitor 1-related, and Eukaryotic aspartyl protease: T459_02847, CP, T459_03822, T459_18499, T459_35346, T459_34026, T459_31959, T459_29892, T459_27513, T459_22443, T459_18913, CaCASPL4D1, T459_11204, T459_08817, T459_01092, T459_03067, T459_03066, T459_03594, T459_03819, T459_03824
Mixed, incl. Bax inhibitor 1-related, and Serine carboxypeptidase S28, SKS domain: T459_02847, CP, T459_18499, T459_35346, T459_34026, T459_29892, T459_27513, T459_22443, T459_18913, CaCASPL4D1, T459_11204, T459_08817, T459_01092, T459_03067, T459_03066
Mixed, incl. Serine carboxypeptidase S28, SKS domain, and Bax inhibitor 1-related: CP, T459_22443, T459_11204, T459_08817, T459_03067, T459_03066
Bax inhibitor 1-related, and Phosphorelay response regulator activity: T459_02847, T459_18499, T459_34026, T459_29892, T459_27513, CaCASPL4D1
Mixed, incl. Chloride, and Asparaginyl endopeptidase: T459_21592, T459_21628, T459_33609, T459_34418, T459_01949, T459_24634, T459_31046, T459_19959, T459_02357, T459_04839, T459_06214, T459_10623, T459_04439, T459_09131, T459_08090, T459_00527, T459_07954, T459_11561, T459_00793, Cyp-3, T459_20990, T459_33496, T459_33501, T459_33497, T459_32986, T459_32495, T459_27655, T459_28615, T459_24395, T459_21415, T459_19049, T459_19890, T459_16876, T459_18182, T459_15130, T459_11060, T459_11066, T459_11533, T459_08088, T459_08407, T459_08949, T459_09857, T459_04360, T459_05279, T459_05907, T459_00047, T459_00264
Mixed, incl. Chloride, and Asparaginyl endopeptidase: T459_21592, T459_21628, T459_33609, T459_34418, T459_24634, T459_31046, T459_19959, T459_04839, T459_06214, T459_10623, T459_04439, T459_09131, T459_08090, T459_00527, T459_07954, T459_11561, T459_00793, Cyp-3, T459_20990, T459_33496, T459_33501, T459_33497, T459_32986, T459_32495, T459_28615, T459_19049, T459_19890, T459_16876, T459_18182, T459_15130, T459_11060, T459_11066, T459_11533, T459_08088, T459_08407, T459_08949, T459_09857, T459_05907, T459_00047, T459_00264
Mixed, incl. Chloride, and Asparaginyl endopeptidase: T459_21592, T459_21628, T459_33609, T459_34418, T459_24634, T459_31046, T459_19959, T459_04839, T459_06214, T459_10623, T459_09131, T459_08090, T459_00527, T459_07954, T459_11561, Cyp-3, T459_20990, T459_32986, T459_32495, T459_28615, T459_19049, T459_16876, T459_18182, T459_11060, T459_11533, T459_08088, T459_08407, T459_09857, T459_05907, T459_00047
Chloride, and Asparaginyl endopeptidase: T459_21628, T459_34418, T459_24634, T459_31046, T459_04839, T459_09131, T459_08090, T459_00527, Cyp-3, T459_20990, T459_32495, T459_19049, T459_16876, T459_18182, T459_08407, T459_09857
Chloride, and Asparaginyl endopeptidase: T459_34418, T459_24634, T459_04839, T459_09131, T459_08090, T459_00527, T459_20990, T459_32495, T459_19049, T459_08407
Chloride: T459_24634, T459_09131, T459_00527, T459_20990, T459_32495
Mixed, incl. Saposin-like type B, region 1, and Aminopeptidase N-like , N-terminal domain: T459_21592, T459_33609, T459_19959, T459_10623, T459_07954, T459_32986, T459_28615, T459_11060, T459_08088, T459_05907
Saposin-like type B, region 1, and Aminopeptidase N-like , N-terminal domain: T459_21592, T459_19959, T459_07954, T459_28615, T459_11060
Mixed, incl. STING mediated induction of host immune responses, and Leaf shaping: T459_28574, T459_23698, T459_28500, T459_17525, T459_32440, T459_27603, T459_28655, T459_25524, T459_09680, T459_10588, T459_10586, T459_10587
Mixed, incl. Endoribonuclease XendoU, and Peptidase M1, alanyl aminopeptidase: T459_00793, T459_33496, T459_19890, T459_15130, T459_11066, T459_00264
STING mediated induction of host immune responses, and Leaf shaping: T459_28574, T459_28655, T459_10588, T459_10586, T459_10587
Mixed, incl. This domain family is found in eukaryotes, and is approximately 120 amino acids in length. There are two conserved sequence motifs: YGL and LRDR. This family is related to GATase enzyme domains., and AWPM-19-like: T459_01949, T459_02357, T459_21415, T459_04360, T459_05279
Peptidase S10, serine carboxypeptidase: T459_31699, T459_28684, T459_27517, T459_33424, T459_08482, T459_12323, T459_13005, T459_32061, T459_35280, T459_34461, T459_32272, T459_29353, T459_30817, T459_22546, T459_22659, T459_22660, T459_23166, T459_23362, T459_18845, T459_20983, T459_16720, T459_14858, T459_12772, T459_12773, T459_12939, T459_12955, T459_12961, T459_12956, T459_12957, T459_13073, T459_13072, T459_13074, T459_13104, T459_07281, T459_07279, T459_07277, T459_09261, T459_09302, T459_09778, T459_10686, T459_01944, T459_01955, T459_02606, T459_02603, T459_02609, T459_02607, T459_02604, T459_03539, T459_03521, T459_03537, T459_03620
Peptidase S10, serine carboxypeptidase: T459_31699, T459_28684, T459_27517, T459_33424, T459_08482, T459_12323, T459_13005, T459_32061, T459_35280, T459_34461, T459_32272, T459_29353, T459_30817, T459_22546, T459_22659, T459_22660, T459_23362, T459_18845, T459_20983, T459_16720, T459_14858, T459_12772, T459_12773, T459_12939, T459_12955, T459_12961, T459_12956, T459_12957, T459_13073, T459_13072, T459_13074, T459_13104, T459_09778, T459_10686, T459_01944, T459_01955, T459_02606, T459_02603, T459_02609, T459_02607, T459_02604, T459_03539, T459_03521, T459_03537, T459_03620
Peptidase S10, serine carboxypeptidase: T459_31699, T459_28684, T459_27517, T459_08482, T459_12323, T459_13005, T459_32061, T459_35280, T459_30817, T459_22659, T459_22660, T459_23362, T459_18845, T459_20983, T459_16720, T459_14858, T459_12772, T459_12773, T459_12955, T459_12961, T459_12956, T459_12957, T459_13073, T459_13072, T459_13074, T459_13104, T459_09778, T459_10686, T459_01944, T459_01955, T459_02603, T459_02609, T459_02607, T459_02604, T459_03539, T459_03521, T459_03537, T459_03620
Peptidase S10, serine carboxypeptidase: T459_31699, T459_28684, T459_27517, T459_08482, T459_13005, T459_35280, T459_30817, T459_22659, T459_22660, T459_18845, T459_16720, T459_12772, T459_12773, T459_12955, T459_12961, T459_12956, T459_13073, T459_13072, T459_13104, T459_09778, T459_10686, T459_01944, T459_01955, T459_02603, T459_02609, T459_02607, T459_02604, T459_03539, T459_03521, T459_03620
Peptidase S10, serine carboxypeptidase: T459_28684, T459_27517, T459_08482, T459_13005, T459_35280, T459_30817, T459_22659, T459_22660, T459_18845, T459_16720, T459_12772, T459_12773, T459_12961, T459_13073, T459_13072, T459_09778, T459_10686, T459_01944, T459_01955, T459_02603, T459_02609, T459_02607, T459_02604, T459_03521, T459_03620
Peptidase S10, serine carboxypeptidase: T459_27517, T459_08482, T459_13005, T459_35280, T459_22659, T459_22660, T459_18845, T459_16720, T459_12772, T459_12773, T459_12961, T459_13073, T459_13072, T459_01944, T459_01955, T459_02609, T459_02607, T459_02604, T459_03620
Serine carboxypeptidase: T459_08482, T459_22660, T459_12772, T459_12961, T459_13072, T459_02607
Serine carboxypeptidases, histidine active site, and Peptidase S10, serine carboxypeptidase: T459_35280, T459_22659, T459_16720, T459_12773, T459_13073, T459_01955, T459_02604
PPPDE putative peptidase domain, and Carboxypeptidase: T459_12323, T459_32061, T459_23362, T459_20983, T459_12957
Pirin, and F-box-like: T459_23166, T459_07281, T459_07279, T459_07277, T459_09261, T459_09302
Mixed, incl. THUMP domain, and Uncharacterised conserved protein UCP030333, DNA/RNA-binding Alba-related: T459_21701, T459_17504, T459_27989, T459_11775, T459_06849
Mixed, incl. Pyroglutamyl peptidase, and Acid phosphatase, plant: T459_10616, T459_11037, T459_33906, T459_33907, T459_34129, T459_17409, T459_31700, T459_30985, T459_26844, T459_17407, T459_17555, T459_09590
Pyroglutamyl peptidase, and Acid phosphatase, plant: T459_33906, T459_33907, T459_17409, T459_31700, T459_17407
CND41-like, and CCT motif: T459_10616, T459_34129, T459_30985, T459_26844, T459_17555, T459_09590
Arabinan metabolic process, and IQ domain-containing protein IQM: T459_23987, T459_21808, T459_32755, T459_34004, T459_06532, T459_12626, T459_25814, T459_26444, T459_18028, T459_18031, T459_12629, T459_12631, T459_12628, T459_12630, T459_12627, T459_13075, T459_01692, T459_03634
